Organism: Citrus clementina
Source: MapMan bin assignment (PLAZA 5.0)

Genes assigned to this bin (1):
- LOC18041138 (U11/U12 small nuclear ribonucleoprotein 25 kDa protein)

MapMan bin: RNA processing > pre-mRNA splicing > U12-type-intron-specific minor spliceosome > U11/U12 small nuclear ribonucleoprotein particle (snRNP) > protein factor (U11/U12-25K)
Identifier: 16.2.4.2.2
Parent bin: RNA processing > pre-mRNA splicing > U12-type-intron-specific minor spliceosome > U11/U12 small nuclear ribonucleoprotein particle (snRNP)
